# Integrated stress response (ISR) signaling pathway - Vibrio alginolyticus
KEGG pathway vag04156
Organism: Vibrio alginolyticus (Prokaryotes > Bacteria > other Gammaproteobacteria > Vibrio)
Derived from the reference map by orthology, which does not show that the pathway is active here.
Class: Cellular Processes > Cell growth and death

Genes
  N646_2806: molecular chaperone DnaK [K04043]
  N646_1939: chaperonin GroEL [K04077; EC 5.6.1.7]
  N646_3715: GroEL protein 1 [K04077; EC 5.6.1.7]
  N646_2972: heat shock protein 90 [K04079]
